A KEGG organism pathway
Organism: Acetobacter sp. JWB (Prokaryotes > Bacteria > Alphaproteobacteria > Acetobacter)
Derived from the reference map by orthology, which does not show that the pathway is active here.

Reactions
- L-Aspartate => 4-Phospho-L-aspartate. ATP + L-Aspartate <=> ADP + 4-Phospho-L-aspartate (R00480, EC 2.7.2.4). Catalysed by aspartate kinase: DS739_05875.
- Sulfate => Adenylyl sulfate. ATP + Sulfate <=> Diphosphate + Adenylyl sulfate (R00529, EC 2.7.7.4). Catalysed by bifunctional enzyme CysN/CysC: cysC (DS739_06060); sulfate adenylyltransferase subunit 2: DS739_06055.
- Pyruvate + L-Aspartate 4-semialdehyde => (2S,4S)-4-Hydroxy-2,3,4,5-tetrahydrodipicolinate. L-Aspartate 4-semialdehyde + Pyruvate <=> (2S,4S)-4-Hydroxy-2,3,4,5-tetrahydrodipicolinate + H2O (R10147, EC 4.3.3.7). Catalysed by 4-hydroxy-tetrahydrodipicolinate synthase: DS739_06165.
- (2S,4S)-4-Hydroxy-2,3,4,5-tetrahydrodipicolinate => 2,3,4,5-Tetrahydrodipicolinate. 2,3,4,5-Tetrahydrodipicolinate + NAD+ + H2O <=> (2S,4S)-4-Hydroxy-2,3,4,5-tetrahydrodipicolinate + NADH + H+ (R04198, EC 1.17.1.8). Catalysed by 4-hydroxy-tetrahydrodipicolinate reductase: DS739_01555.
- (2S,4S)-4-Hydroxy-2,3,4,5-tetrahydrodipicolinate => 2,3,4,5-Tetrahydrodipicolinate. 2,3,4,5-Tetrahydrodipicolinate + NADP+ + H2O <=> (2S,4S)-4-Hydroxy-2,3,4,5-tetrahydrodipicolinate + NADPH + H+ (R04199, EC 1.17.1.8). Catalysed by 4-hydroxy-tetrahydrodipicolinate reductase: DS739_01555.

Other genes on the map
- DS739_00225: aspartate-semialdehyde dehydrogenase [K00133; EC 1.2.1.11]

This pathway is Monobactam biosynthesis - Acetobacter sp. JWB.
KEGG pathway acet00261
Class: Metabolism > Biosynthesis of other secondary metabolites

Monobactams are beta-lactam antibiotics containing a monocyclic beta-lactam nucleus, which is structurally different from penicillin and cephalosporin core structures with another fused ring. This diagram shows biosynthesis of nocardicin A, a naturally occurring monobactam, via the pentapeptide formed by condensation of L-4-hydroxyphenylglycine (L-pHPG), L-arginine and L-serine. Other naturally occurring monobactams are also shown but the biosynthetic pathway is not yet fully characterized. Sulfazecin and other 3-aminomonobactamic acid derivatives are derived from serine or threonine, and tabtoxinine-beta-lactam is a phytotoxin. Aztreonam, a synthetic monobactam originally isolated as SQ 26,180 from Chromobacterium violaceum, is the first clinically used monobactam.
